Glycerol degradation via glycerol kinase pathway in Sphingomonas pseudosanguinis

Class: Polyol metabolism. Proteins placed by automatic annotation (unreviewed entries).

Sub-pathway: sn-glycerol 3-phosphate from glycerol
Step 1 of 1: glycerol kinase (EC 2.7.1.30). Genes: glpK (GGR48_002314, A0A7W6ADU9)
  glycerol + ATP = sn-glycerol 3-phosphate + ADP + H(+) [RHEA:21644]
